Pathway: Folate biosynthesis - Battus philenor (pipe-vine swallowtail)
KEGG pathway bphi00790
Organism: Battus philenor (pipe-vine swallowtail) (Eukaryotes > Animals > Insects > Lepidoptera)
Projected from a reference pathway through KEGG orthologs, so not all of it need apply to this organism.
Class: Metabolism > Metabolism of cofactors and vitamins

Tetrahydrobiopterin biosynthesis, GTP => BH4 (module M00842, complete in this genome)
(1) GTP => Formamidopyrimidine nucleoside triphosphate. GTP + H2O <=> Formamidopyrimidine nucleoside triphosphate (R00428, EC 3.5.4.16). Catalysed by GTP cyclohydrolase IA: Pu (137924896).
(2) Formamidopyrimidine nucleoside triphosphate => 2,5-Diaminopyrimidine nucleoside triphosphate. Formamidopyrimidine nucleoside triphosphate + H2O <=> 2,5-Diaminopyrimidine nucleoside triphosphate + Formate (R05046, EC 3.5.4.16). Catalysed by GTP cyclohydrolase IA: Pu.
(3) 2,5-Diaminopyrimidine nucleoside triphosphate <=> 2,5-Diamino-6-(5'-triphosphoryl-3',4'-trihydroxy-2'-oxopentyl)-amino-4-oxopyrimidine (R05048, EC 3.5.4.16). Catalysed by GTP cyclohydrolase IA: Pu.
(4) 2,5-Diamino-6-(5'-triphosphoryl-3',4'-trihydroxy-2'-oxopentyl)-amino-4-oxopyrimidine => 7,8-Dihydroneopterin 3'-triphosphate. 7,8-Dihydroneopterin 3'-triphosphate + H2O <=> 2,5-Diamino-6-(5'-triphosphoryl-3',4'-trihydroxy-2'-oxopentyl)-amino-4-oxopyrimidine (R04639, EC 3.5.4.16). Catalysed by GTP cyclohydrolase IA: Pu.
(5) 7,8-Dihydroneopterin 3'-triphosphate => 6-Pyruvoyltetrahydropterin. 7,8-Dihydroneopterin 3'-triphosphate <=> 6-Pyruvoyltetrahydropterin + Triphosphate (R04286, EC 4.2.3.12). Catalysed by 6-pyruvoyltetrahydropterin/6-carboxytetrahydropterin synthase: purple (137926907).
(6) 6-Pyruvoyltetrahydropterin => Tetrahydrobiopterin. Tetrahydrobiopterin + 2 NADP+ <=> 6-Pyruvoyltetrahydropterin + 2 NADPH + 2 H+ (R08208, EC 1.1.1.153). Catalysed by sepiapterin reductase: Sptr (137918678).

Molybdenum cofactor biosynthesis, GTP => molybdenum cofactor (module M00880, complete in this genome)
(1) GTP => (8S)-3',8-Cyclo-7,8-dihydroguanosine 5'-triphosphate. GTP + S-Adenosyl-L-methionine + Reduced acceptor <=> (8S)-3',8-Cyclo-7,8-dihydroguanosine 5'-triphosphate + 5'-Deoxyadenosine + L-Methionine + Acceptor (R09394, EC 4.1.99.22). Catalysed by GTP 3',8-cyclase / cyclic pyranopterin monophosphate synthase: Mocs1 (137933714).
(2) (8S)-3',8-Cyclo-7,8-dihydroguanosine 5'-triphosphate => Precursor Z. (8S)-3',8-Cyclo-7,8-dihydroguanosine 5'-triphosphate + H2O <=> Precursor Z + Diphosphate (R11372, EC 4.6.1.17). Catalysed by GTP 3',8-cyclase / cyclic pyranopterin monophosphate synthase: Mocs1.
(3) Precursor Z => Molybdopterin. Precursor Z + 2 Thiocarboxy-[sulfur-carrier protein] <=> Molybdopterin + 2 Sulfur-carrier protein (R09395, EC 2.8.1.12). Catalysed by molybdopterin synthase catalytic subunit: Mocs2B (137919888).
(4) Molybdopterin => Adenylated molybdopterin. ATP + Molybdopterin <=> Diphosphate + Adenylated molybdopterin (R09726, EC 2.7.7.75). Catalysed by gephyrin: cin (137924054).
(5) Adenylated molybdopterin => Molybdoenzyme molybdenum cofactor. Adenylated molybdopterin + Molybdate <=> Molybdoenzyme molybdenum cofactor + AMP + H2O (R09735, EC 2.10.1.1). Catalysed by gephyrin: cin.

Tetrahydrofolate biosynthesis, GTP => THF (module M00126, partly present)
(1) GTP => Formamidopyrimidine nucleoside triphosphate. Reaction R00428 (Pu), as in step 1 of module M00842.
(2) Formamidopyrimidine nucleoside triphosphate => 2,5-Diaminopyrimidine nucleoside triphosphate. Reaction R05046 (Pu), as in step 2 of module M00842.
(3) 2,5-Diaminopyrimidine nucleoside triphosphate => 2,5-Diamino-6-(5'-triphosphoryl-3',4'-trihydroxy-2'-oxopentyl)-amino-4-oxopyrimidine. Reaction R05048 (Pu), as in step 3 of module M00842.
(4) 2,5-Diamino-6-(5'-triphosphoryl-3',4'-trihydroxy-2'-oxopentyl)-amino-4-oxopyrimidine => 7,8-Dihydroneopterin 3'-triphosphate. Reaction R04639 (Pu), as in step 4 of module M00842.
(5) 7,8-Dihydroneopterin 3'-triphosphate => Dihydroneopterin phosphate. Reaction R04638. No gene is listed for this step.
(6) Dihydroneopterin phosphate => 7,8-Dihydroneopterin. Reaction R04621. No gene is listed for this step.
  Alternative to steps 5-6: 7,8-Dihydroneopterin 3'-triphosphate => 7,8-Dihydroneopterin. 7,8-Dihydroneopterin 3'-triphosphate + 3 H2O <=> 7,8-Dihydroneopterin + 3 Orthophosphate (R04620, EC 3.1.3.1). Catalysed by alkaline phosphatase: 137918850, 137918851, 137932424, 137933175, 137933250, 137933862.
(7) 7,8-Dihydroneopterin => 6-(Hydroxymethyl)-7,8-dihydropterin. Reaction R03504. No gene is listed for this step.
(8) 6-(Hydroxymethyl)-7,8-dihydropterin => 6-Hydroxymethyl-7,8-dihydropterin diphosphate. Reaction R03503. No gene is listed for this step.
(9) From the product of step 7: 6-(Hydroxymethyl)-7,8-dihydropterin => Dihydropteroate. Reaction R03066. No gene is listed for this step.
(10) From the product of step 8: 6-Hydroxymethyl-7,8-dihydropterin diphosphate => Dihydropteroate. Reaction R03067. No gene is listed for this step.
(11) Dihydropteroate => Dihydrofolate. ATP + Dihydropteroate + L-Glutamate <=> ADP + Orthophosphate + Dihydrofolate (R02237, EC 6.3.2.17). Catalysed by folylpolyglutamate synthase: Fpgs1 (137929603).
(12) Dihydrofolate <=> Tetrahydrofolate. Tetrahydrofolate + NAD+ <=> Dihydrofolate + NADH + H+ (R00936, EC 1.5.1.3). Catalysed by dihydrofolate reductase: Dhfr (137922874). Alternatively: Tetrahydrofolate + NADP+ <=> Dihydrofolate + NADPH + H+ (R00939, EC 1.5.1.3). Catalysed by dihydrofolate reductase: Dhfr.

Further reactions
  7,8-Dihydroneopterin 3'-triphosphate => 6-Carboxy-5,6,7,8-tetrahydropterin. 7,8-Dihydroneopterin 3'-triphosphate + H2O <=> 6-Carboxy-5,6,7,8-tetrahydropterin + Acetaldehyde + Triphosphate (R09959, EC 4.1.2.50). Catalysed by 6-pyruvoyltetrahydropterin/6-carboxytetrahydropterin synthase: purple.
  Dihydrofolate <=> Folate. Dihydrofolate + NAD+ <=> Folate + NADH + H+ (R02235, EC 1.5.1.3). Catalysed by dihydrofolate reductase: Dhfr.
  Folate => Tetrahydrofolate. Tetrahydrofolate + 2 NAD+ <=> Folate + 2 NADH + 2 H+ (R00937, EC 1.5.1.3). Catalysed by dihydrofolate reductase: Dhfr.
  Tetrahydrofolate <=> THF-L-glutamate. ATP + Tetrahydrofolate + L-Glutamate <=> ADP + Orthophosphate + THF-L-glutamate (R00942, EC 6.3.2.17). Catalysed by folylpolyglutamate synthase: Fpgs1.
  Folate => Tetrahydrofolate. Tetrahydrofolate + 2 NADP+ <=> Folate + 2 NADPH + 2 H+ (R00940, EC 1.5.1.3). Catalysed by dihydrofolate reductase: Dhfr.
  Dihydrofolate <=> Folate. Dihydrofolate + NADP+ <=> Folate + NADPH + H+ (R02236, EC 1.5.1.3). Catalysed by dihydrofolate reductase: Dhfr.
  6-Pyruvoyltetrahydropterin => 6-Lactoyl-5,6,7,8-tetrahydropterin. 6-Lactoyl-5,6,7,8-tetrahydropterin + NADP+ <=> 6-Pyruvoyltetrahydropterin + NADPH + H+ (R04285, EC 1.1.1.184, 1.1.1.21). Catalysed by aldehyde reductase: 137926393, 137926400; carbonyl reductase 1: 137922243, 137922293, 137922328, 137922344, 137922511, 137925234, 137925516.
  6-Lactoyl-5,6,7,8-tetrahydropterin => Tetrahydrobiopterin. Tetrahydrobiopterin + NADP+ <=> 6-Lactoyl-5,6,7,8-tetrahydropterin + NADPH + H+ (R01813, EC 1.1.1.153). Catalysed by sepiapterin reductase: Sptr.
  Tetrahydrobiopterin => 4a-Hydroxytetrahydrobiopterin. L-Phenylalanine + Tetrahydrobiopterin + Oxygen <=> L-Tyrosine + 4a-Hydroxytetrahydrobiopterin (R07211, EC 1.14.16.1). Catalysed by phenylalanine-4-hydroxylase: Hn (137921719).
  4a-Hydroxytetrahydrobiopterin => Dihydrobiopterin. 4a-Hydroxytetrahydrobiopterin <=> Dihydrobiopterin + H2O (R04734, EC 4.2.1.96). Catalysed by 4a-hydroxytetrahydrobiopterin dehydratase: Pcd (137919698).
  Dihydrobiopterin <=> Tetrahydrobiopterin. Dihydrobiopterin + NADH + H+ <=> Tetrahydrobiopterin + NAD+ (R01793, EC 1.5.1.34). Catalysed by dihydropteridine reductase: Dhpr (137921511).
  Tetrahydrobiopterin => 4a-Hydroxytetrahydrobiopterin. L-Tyrosine + Tetrahydrobiopterin + Oxygen <=> 3,4-Dihydroxy-L-phenylalanine + 4a-Hydroxytetrahydrobiopterin (R07212, EC 1.14.16.2). Catalysed by tyrosine 3-monooxygenase: ple (137920984).
  Tetrahydrobiopterin => 4a-Hydroxytetrahydrobiopterin. L-Tryptophan + Tetrahydrobiopterin + Oxygen <=> 5-Hydroxy-L-tryptophan + 4a-Hydroxytetrahydrobiopterin (R07213, EC 1.14.16.4). Catalysed by tryptophan 5-monooxygenase: Trhn (137932921).
  Dihydrobiopterin <=> Tetrahydrobiopterin. Dihydrobiopterin + NADPH + H+ <=> Tetrahydrobiopterin + NADP+ (R01794, EC 1.5.1.34). Catalysed by dihydropteridine reductase: Dhpr.
  7,8-Dihydrobiopterin => Tetrahydrobiopterin. Tetrahydrobiopterin + NADP+ <=> 7,8-Dihydrobiopterin + NADPH + H+ (R11765, EC 1.5.1.3). Catalysed by dihydrofolate reductase: Dhfr.
  Sepiapterin => 7,8-Dihydrobiopterin. 7,8-Dihydrobiopterin + NADP+ <=> Sepiapterin + NADPH + H+ (R02975, EC 1.1.1.153, 1.1.1.184). Catalysed by sepiapterin reductase: Sptr; carbonyl reductase 1: 137922243, 137922293, 137922328, 137922344, 137922511, 137925234, 137925516.
  6-Pyruvoyltetrahydropterin => 6-(1'-Hydroxy-2'-oxopropyl)-tetrahydropterin. 6-(1'-Hydroxy-2'-oxopropyl)-tetrahydropterin + NADP+ <=> 6-Pyruvoyltetrahydropterin + NADPH + H+ (R11763, EC 1.1.1.153). Catalysed by sepiapterin reductase: Sptr.
  6-(1'-Hydroxy-2'-oxopropyl)-tetrahydropterin => Tetrahydrobiopterin. Tetrahydrobiopterin + NADP+ <=> 6-(1'-Hydroxy-2'-oxopropyl)-tetrahydropterin + NADPH + H+ (R11764, EC 1.1.1.21). Catalysed by aldehyde reductase: 137926393, 137926400.
  Molybdoenzyme molybdenum cofactor => Thio-molybdenum cofactor. Molybdoenzyme molybdenum cofactor + L-Cysteine + Reduced acceptor + H+ <=> Thio-molybdenum cofactor + L-Alanine + H2O + Acceptor (R11583, EC 2.8.1.9). Catalysed by molybdenum cofactor sulfurtransferase: mal (137931470).
  THF-polyglutamate <=> THF-polyglutamate. ATP + THF-polyglutamate(n) + L-Glutamate <=> ADP + Orthophosphate + THF-polyglutamate(n+1) (R04241, EC 6.3.2.17). Catalysed by folylpolyglutamate synthase: Fpgs1.
  THF-polyglutamate => Tetrahydrofolate. THF-polyglutamate + (n-1) H2O <=> Tetrahydrofolate + (n-1) L-Glutamate (R04242, EC 3.4.19.9). Catalysed by gamma-glutamyl hydrolase: 137919258.

Modules complete in this genome
  Tetrahydrobiopterin biosynthesis, GTP => BH4 (M00842)
  Molybdenum cofactor biosynthesis, GTP => molybdenum cofactor (M00880)
